A KEGG organism pathway
Organism: Nymphalis io (European peacock) (Eukaryotes > Animals > Insects > Lepidoptera)
Projected from a reference pathway through KEGG orthologs, so not all of it need apply to this organism.
Only part of this genome's gene assignments is listed here.

Reaction sequence 1
(1) trans,trans-Farnesyl diphosphate => (2E,6E)-Farnesol. trans,trans-Farnesyl diphosphate + 2 H2O <=> (2E,6E)-Farnesol + 2 Orthophosphate (R08144, EC 3.1.3.-). Catalysed by farnesyl diphosphate phosphatase: 126772384.
(2) (2E,6E)-Farnesol => 2-trans,6-trans-Farnesal. (2E,6E)-Farnesol + NADP+ <=> 2-trans,6-trans-Farnesal + NADPH + H+ (R03264, EC 1.1.1.216). Catalysed by NADP+-dependent farnesol dehydrogenase: 126775386.
(3) 2-trans,6-trans-Farnesal => Farnesoic acid. 2-trans,6-trans-Farnesal + NAD+ + H2O <=> Farnesoic acid + NADH + H+ (R08146, EC 1.2.1.3). Catalysed by aldehyde dehydrogenase (NAD+): 126771298, 126771299, 126771300, Aldh (126773239).
(4) Farnesoic acid => Methyl farnesoate. Farnesoic acid + S-Adenosyl-L-methionine <=> Methyl farnesoate + S-Adenosyl-L-homocysteine (R08147, EC 2.1.1.325). Catalysed by juvenile hormone-III synthase: jhamt (126771343).
(5) Methyl farnesoate => Juvenile hormone III. Methyl farnesoate + [Reduced NADPH---hemoprotein reductase] + Oxygen <=> Juvenile hormone III + [Oxidized NADPH---hemoprotein reductase] + H2O (R08148, EC 1.14.14.127). Catalysed by methyl farnesoate epoxidase / farnesoate epoxidase: P450 (126774551).
(6) From the product of step 3: Farnesoic acid => Juvenile hormone III acid. Farnesoic acid + [Reduced NADPH---hemoprotein reductase] + Oxygen <=> Juvenile hormone III acid + [Oxidized NADPH---hemoprotein reductase] + H2O (R10925, EC 1.14.14.128). Catalysed by methyl farnesoate epoxidase / farnesoate epoxidase: P450.
(7) Juvenile hormone III acid => Juvenile hormone III. Juvenile hormone III acid + S-Adenosyl-L-methionine <=> Juvenile hormone III + S-Adenosyl-L-homocysteine (R08151, EC 2.1.1.325). Catalysed by juvenile hormone-III synthase: jhamt.

Reaction sequence 2
(1) 2,22,25-Trideoxyecdysone <=> 2,22-Dideoxyecdysone (R08133, EC 1.14.-.-). Catalysed by ecdysteroid 25-hydroxylase: phtm (126770004).
(2) 2,22-Dideoxyecdysone => 2-Deoxyecdysone. 2,22-Dideoxyecdysone + Oxygen + 2 Reduced adrenal ferredoxin + 2 H+ <=> 2-Deoxyecdysone + 2 Oxidized adrenal ferredoxin + H2O (R08134, EC 1.14.15.44). Catalysed by 3-dehydro-2,22-dideoxyecdysone 22-hydroxylase: dib (126768373).
(3) 2-Deoxyecdysone <=> Ecdysone (R08135, EC 1.14.-.-). Catalysed by ecdysteroid 2-hydroxylase: sad (126773914).
(4) Ecdysone => 20-Hydroxyecdysone. Ecdysone + Reduced acceptor + Oxygen <=> 20-Hydroxyecdysone + Acceptor + H2O (R02374, EC 1.14.99.22). Catalysed by ecdysone 20-monooxygenase: shd (126776248).

Further reactions
Juvenile hormone III acid => (10S)-Juvenile hormone III acid diol. Juvenile hormone III acid + H2O <=> (10S)-Juvenile hormone III acid diol (R08152). Catalysed by juvenile hormone epoxide hydrolase: 126772500, Jheh-lp3 (126777510).
Juvenile hormone III => (10S)-Juvenile hormone III diol. Juvenile hormone III + H2O <=> (10S)-Juvenile hormone III diol (R08153). Catalysed by juvenile hormone epoxide hydrolase: 126772500, Jheh-lp3.
Ecdysone => 3-Dehydroecdysone. Ecdysone + Oxygen <=> 3-Dehydroecdysone + Hydrogen peroxide (R02373, EC 1.1.3.16). Catalysed by ecdysone oxidase: 126770732.
20-Hydroxyecdysone <=> 20,26-Dihydroxyecdysone (R08143, EC 1.14.-.-). Catalysed by 26-hydroxylase: Cyp18a1 (126770003).
Cholesterol => 7-Dehydrocholesterol. Cholesterol + Oxygen + NADH + H+ <=> 7-Dehydrocholesterol + NAD+ + 2 H2O (R11007, EC 1.14.19.21). Catalysed by cholesterol 7-desaturase: nvd (126779861).
7-Dehydrocholesterol <=> 14alpha-Hydroxy-5beta-cholest-7-ene-3,6-dione (R08132). Catalysed by cytochrome P450 family 307 subfamily A: 126779862.
14alpha-Hydroxy-5beta-cholest-7-ene-3,6-dione <=> 2,22-Dideoxy-3-dehydroecdysone (R08136, EC 1.14.-.-). Catalysed by ecdysteroid 25-hydroxylase: phtm.
2,22-Dideoxy-3-dehydroecdysone => 3-Dehydro-2-deoxyecdysone. 2,22-Dideoxy-3-dehydroecdysone + Oxygen + 2 Reduced adrenal ferredoxin + 2 H+ <=> 3-Dehydro-2-deoxyecdysone + 2 Oxidized adrenal ferredoxin + H2O (R08138, EC 1.14.15.44). Catalysed by 3-dehydro-2,22-dideoxyecdysone 22-hydroxylase: dib.
3-Dehydro-2-deoxyecdysone <=> 3-Dehydroecdysone (R08139, EC 1.14.-.-). Catalysed by ecdysteroid 2-hydroxylase: sad.
Cholesterol => 7-Dehydrocholesterol. Cholesterol + Oxygen + NADPH + H+ <=> 7-Dehydrocholesterol + NADP+ + 2 H2O (R11008, EC 1.14.19.21). Catalysed by cholesterol 7-desaturase: nvd.

This pathway is Insect hormone biosynthesis - Nymphalis io (European peacock).
KEGG pathway niq00981
Class: Metabolism > Metabolism of terpenoids and polyketides

Modules complete in this genome
Molting hormone biosynthesis, insects, 2,22,25-trideoxyecdysone => ecdysone => 20-hydroxyecdysone (M01013)
Juvenile hormone biosynthesis, insects, farnesyl-PP => juvenile hormone III (M01047)
